Clusters of the STRING functional association network
Organism: Cajanus cajan

Uncharacterized: KK1_026934, KK1_017345, KK1_017983, KK1_009003, KK1_004699
Uncharacterized: KK1_037494, KK1_034001, KK1_027757, KK1_000674, KK1_015023, KK1_016316, KK1_016655, KK1_011832, KK1_008657, KK1_009150
Uncharacterized: KK1_037494, KK1_015023, KK1_016316, KK1_011832, KK1_009150
Uncharacterized: KK1_041775, KK1_017171, KK1_049094, KK1_047962, KK1_050365
Reverse transcriptase, RNA-dependent DNA polymerase: KK1_046975, KK1_043933, KK1_043863, KK1_038613, KK1_037899, KK1_036796, KK1_034192, KK1_034053, KK1_033477, KK1_032999, KK1_031122, KK1_030088, KK1_028506, KK1_025540, KK1_001170, KK1_015777, KK1_019140, KK1_010319, KK1_020822
Reverse transcriptase, RNA-dependent DNA polymerase: KK1_043933, KK1_043863, KK1_036796, KK1_034053, KK1_033477, KK1_030088, KK1_028506, KK1_025540, KK1_001170, KK1_015777, KK1_019140, KK1_020822
Uncharacterized: KK1_033477, KK1_030088, KK1_028506, KK1_025540, KK1_001170
Uncharacterized: KK1_036796, KK1_034053, KK1_015777, KK1_019140, KK1_020822
Uncharacterized: KK1_046975, KK1_038613, KK1_037899, KK1_034192, KK1_010319
Uncharacterized: KK1_046944, KK1_044961, KK1_036357, KK1_026605, KK1_018057, KK1_018417, KK1_021916, KK1_010221, KK1_021428, KK1_049155
Uncharacterized: KK1_036357, KK1_026605, KK1_021916, KK1_021428, KK1_049155
Uncharacterized: KK1_040747, KK1_002341, KK1_010861, KK1_048605, KK1_050221, KK1_047380
Reverse transcriptase, RNA-dependent DNA polymerase: KK1_047403, KK1_047387, KK1_046669, KK1_044680, KK1_044433, KK1_043835, KK1_042762, KK1_042281, KK1_041427, KK1_039941, KK1_037964, KK1_037162, KK1_035960, KK1_036006, KK1_035989, KK1_035945, KK1_034252, KK1_031006, KK1_030068, KK1_029805, KK1_029169, KK1_028747, KK1_027878, KK1_026620, KK1_026496, KK1_025290, KK1_025317, KK1_024306, KK1_024309, KK1_000847, KK1_001160, KK1_002108, KK1_003503, KK1_003564, KK1_004366, KK1_015193, KK1_015492, KK1_017668, KK1_018042, KK1_018881, KK1_019511, KK1_012497, KK1_013416, KK1_013637, KK1_009896, KK1_005071, KK1_005524, KK1_007788, KK1_007888, KK1_007960, KK1_008090, KK1_020628, KK1_021399, KK1_049035
Reverse transcriptase, RNA-dependent DNA polymerase: KK1_047403, KK1_044433, KK1_043835, KK1_041427, KK1_036006, KK1_035945, KK1_034252, KK1_028747, KK1_027878, KK1_026620, KK1_026496, KK1_025290, KK1_024306, KK1_024309, KK1_001160, KK1_003503, KK1_003564, KK1_004366, KK1_015193, KK1_017668, KK1_018042, KK1_013637, KK1_005071, KK1_007788, KK1_007888, KK1_007960, KK1_049035
Integrase core domain, and Reverse transcriptase, RNA-dependent DNA polymerase: KK1_047403, KK1_044433, KK1_043835, KK1_041427, KK1_036006, KK1_035945, KK1_034252, KK1_028747, KK1_026496, KK1_025290, KK1_024306, KK1_024309, KK1_001160, KK1_003503, KK1_003564, KK1_018042, KK1_013637, KK1_005071, KK1_007788, KK1_007888, KK1_007960, KK1_049035
Integrase core domain, and Reverse transcriptase, RNA-dependent DNA polymerase: KK1_047403, KK1_043835, KK1_035945, KK1_034252, KK1_028747, KK1_025290, KK1_024306, KK1_024309, KK1_001160, KK1_003503, KK1_003564, KK1_013637, KK1_005071, KK1_007788, KK1_007960
Mixed, incl. Retrotransposon Copia-like, N-terminal: KK1_035945, KK1_034252, KK1_024306, KK1_001160, KK1_005071
Uncharacterized: KK1_043835, KK1_025290, KK1_003503, KK1_013637, KK1_007788
Uncharacterized: KK1_044433, KK1_026496, KK1_018042, KK1_007888, KK1_049035
Uncharacterized: KK1_027878, KK1_026620, KK1_004366, KK1_015193, KK1_017668
Mostly uncharacterized, incl. Retrotransposon Copia-like, N-terminal, and Integrase core domain: KK1_047387, KK1_044680, KK1_042762, KK1_042281, KK1_037964, KK1_037162, KK1_035960, KK1_035989, KK1_031006, KK1_030068, KK1_029805, KK1_029169, KK1_025317, KK1_000847, KK1_002108, KK1_015492, KK1_018881, KK1_019511, KK1_012497, KK1_005524, KK1_008090, KK1_020628, KK1_021399
Mixed, incl. Retrotransposon Copia-like, N-terminal, and Integrase core domain: KK1_047387, KK1_044680, KK1_042762, KK1_042281, KK1_037964, KK1_035960, KK1_035989, KK1_031006, KK1_030068, KK1_029169, KK1_025317, KK1_000847, KK1_002108, KK1_005524, KK1_008090, KK1_021399
Retrotransposon Copia-like, N-terminal, and Reverse transcriptase, RNA-dependent DNA polymerase: KK1_047387, KK1_042762, KK1_042281, KK1_035960, KK1_035989, KK1_031006, KK1_029169, KK1_025317, KK1_000847, KK1_002108, KK1_005524
Mixed, incl. Retrotransposon Copia-like, N-terminal: KK1_047387, KK1_042762, KK1_035960, KK1_035989, KK1_025317
Uncharacterized: KK1_037162, KK1_029805, KK1_018881, KK1_019511, KK1_020628
Cysteine biosynthesis, and NADPH-cytochrome P450 reductase: KK1_032061, KK1_032004, KK1_018812, KK1_021645, KK1_008496
Pleckstrin homology domain, and Reverse transcriptase, RNA-dependent DNA polymerase: KK1_048673, KK1_045696, KK1_042554, KK1_028258, KK1_027636, KK1_025485, KK1_025096, KK1_003098, KK1_003306, KK1_014033
Uncharacterized: KK1_048673, KK1_042554, KK1_028258, KK1_003098, KK1_003306
Reverse transcriptase, RNA-dependent DNA polymerase: KK1_037337, KK1_034869, KK1_034829, KK1_034033, KK1_028510, KK1_026848, KK1_001119, KK1_004514, KK1_016588, KK1_016680, KK1_016907, KK1_017393, KK1_018412, KK1_012475, KK1_012561, KK1_013119, KK1_013300, KK1_007329, KK1_020447, KK1_020877
Reverse transcriptase, RNA-dependent DNA polymerase: KK1_034869, KK1_034829, KK1_034033, KK1_028510, KK1_026848, KK1_001119, KK1_004514, KK1_016588, KK1_016680, KK1_017393, KK1_012475, KK1_012561, KK1_013119, KK1_007329, KK1_020447
Reverse transcriptase, RNA-dependent DNA polymerase: KK1_034829, KK1_028510, KK1_026848, KK1_001119, KK1_004514, KK1_016588, KK1_012561, KK1_013119, KK1_007329, KK1_020447
Uncharacterized: KK1_034829, KK1_026848, KK1_001119, KK1_013119, KK1_007329
Mixed, incl. Adenosylhomocysteinase-like, and S-adenosylmethionine-homocysteine S-methyltransferase activity: KK1_038684, KK1_037022, KK1_003262, KK1_019283, KK1_012154
Amino acid salvage, and L-kynurenine metabolic process: KK1_035474, KK1_034834, KK1_033383, KK1_028146, KK1_001388, KK1_013742, KK1_014275, KK1_007682, KK1_007684, KK1_008044
L-methionine salvage from S-adenosylmethionine, and Methylthioribose kinase: KK1_034834, KK1_033383, KK1_028146, KK1_014275, KK1_008044
Mixed, incl. Hormone-mediated signaling pathway: KK1_047538, KK1_046667, KK1_046500, KK1_045987, KK1_045984, KK1_043493, KK1_042072, KK1_041574, KK1_040072, KK1_039767, KK1_039403, KK1_039424, KK1_038487, KK1_038283, KK1_038045, KK1_037760, KK1_036742, KK1_036076, KK1_035739, KK1_034079, KK1_033153, KK1_031379, KK1_030393, KK1_030325, KK1_029495, KK1_029205, KK1_028771, KK1_027369, KK1_026989, KK1_026511, KK1_001292, KK1_002334, KK1_004367, KK1_014424, KK1_014620, KK1_014962, KK1_015204, KK1_015637, KK1_022914, KK1_017105, KK1_018163, KK1_018665, KK1_013131, KK1_013705, KK1_023882, KK1_008759, KK1_005892, KK1_006038, KK1_006584, KK1_006919, KK1_020980, KK1_020974, KK1_021409, KK1_021469
Mixed, incl. Hormone-mediated signaling pathway: KK1_047538, KK1_046667, KK1_046500, KK1_045987, KK1_045984, KK1_043493, KK1_042072, KK1_041574, KK1_040072, KK1_039767, KK1_039403, KK1_039424, KK1_038045, KK1_037760, KK1_036742, KK1_036076, KK1_035739, KK1_034079, KK1_033153, KK1_031379, KK1_030393, KK1_030325, KK1_029495, KK1_029205, KK1_028771, KK1_026989, KK1_026511, KK1_001292, KK1_004367, KK1_014424, KK1_014620, KK1_015204, KK1_015637, KK1_022914, KK1_017105, KK1_018163, KK1_018665, KK1_013131, KK1_023882, KK1_008759, KK1_006038, KK1_006584, KK1_006919, KK1_020980, KK1_020974, KK1_021409
Mixed, incl. Hormone-mediated signaling pathway: KK1_047538, KK1_046667, KK1_046500, KK1_045987, KK1_045984, KK1_043493, KK1_041574, KK1_040072, KK1_039767, KK1_039403, KK1_039424, KK1_038045, KK1_037760, KK1_036742, KK1_036076, KK1_035739, KK1_034079, KK1_033153, KK1_031379, KK1_030393, KK1_030325, KK1_029495, KK1_029205, KK1_028771, KK1_026989, KK1_001292, KK1_004367, KK1_014424, KK1_014620, KK1_015204, KK1_022914, KK1_017105, KK1_018163, KK1_018665, KK1_023882, KK1_008759, KK1_006038, KK1_006919, KK1_020980, KK1_020974, KK1_021409
Uncharacterized: KK1_046667, KK1_045987, KK1_045984, KK1_043493, KK1_040072, KK1_039424, KK1_038045, KK1_037760, KK1_036076, KK1_035739, KK1_034079, KK1_033153, KK1_030393, KK1_030325, KK1_029495, KK1_028771, KK1_026989, KK1_001292, KK1_004367, KK1_014424, KK1_014620, KK1_015204, KK1_017105, KK1_023882, KK1_008759, KK1_006038, KK1_006919, KK1_020980, KK1_020974, KK1_021409
Uncharacterized: KK1_046667, KK1_045987, KK1_045984, KK1_040072, KK1_037760, KK1_036076, KK1_035739, KK1_034079, KK1_033153, KK1_030325, KK1_029495, KK1_026989, KK1_004367, KK1_014424, KK1_014620, KK1_017105, KK1_023882, KK1_008759, KK1_006919, KK1_020974
